EMBL GEMs Spiroplasma apis B31: Folate Metabolism
Organism: Spiroplasma apis B31
7 reactions and 4 genes.
The model file names no subsystems; reactions are grouped by the subsystem or pathway that their identifiers have in BiGG, VMH, KEGG or MetaCyc, so a group may be only a fragment of its pathway.

- 2-Amino-4-hydroxy-6-(erythro-1,2,3-trihydroxypropyl)dihydropteridine triphosphate + 3 H2O => Dihydroneopterin + 2 H+ + 3 Phosphate in the cytosol. Alkaline phosphatase  Dihydroneopterin (EC 3.1.3.1), no gene assigned.
- NADPH + Folate => 7,8-Dihydrofolate + NADP+ in the cytosol. Folate reductase (EC 1.5.1.3), encoded by WP_023789784.1.
- ATP + Formate + 5,6,7,8-Tetrahydrofolate => 10-Formyltetrahydrofolate + ADP + Phosphate in the cytosol. Formate-tetrahydrofolate ligase (EC 6.3.4.3), encoded by WP_023788915.1 or WP_023788918.1.
- H2O + 5,10-Methenyltetrahydrofolate <=> 10-Formyltetrahydrofolate + H+ in the cytosol. Methenyltetrahydrofolate cyclohydrolase (EC 3.5.4.9), encoded by WP_023788915.1 or WP_023788918.1.
- Glycolaldehyde + H2O + NAD+ => Glycolate + 2 H+ + NADH in the cytosol. Glycolaldehyde dehydrogenase (EC 1.2.1.21), encoded by WP_023789861.1.
- 5,10-Methylenetetrahydrofolate + NADP+ <=> 5,10-Methenyltetrahydrofolate + NADPH in the cytosol. Methylenetetrahydrofolate dehydrogenase (NADP) (EC 1.5.1.5), encoded by WP_023788915.1.
- 5,10-Methylenetetrahydrofolate + NAD+ => 5,10-Methenyltetrahydrofolate + NADH in the cytosol. Methylenetetrahydrofolate dehydrogenase  NAD (EC 1.5.1.15), encoded by WP_023788915.1.